EMBL GEMs Pseudomonas hussainii JCM 19513: Nucleotide Metabolism
Organism: Pseudomonas hussainii JCM 19513
3 reactions and 2 genes.
The model file names no subsystems; reactions are grouped by the subsystem or pathway that their identifiers have in BiGG, VMH, KEGG or MetaCyc, so a group may be only a fragment of its pathway.

1. Adenylate kinase (Inorganic triphosphate), EC 2.7.4.3
   AMP + Inorganic triphosphate <-> ADP + Diphosphate  (cytosol)

2. CTP synthase  NH3, EC 6.3.4.2
   ATP + Ammonium + UTP -> ADP + CTP + 2 H+ + Phosphate  (cytosol)
   Genes: WP_071873245.1

3. 5-Methylcytosine aminohydrolase, EC 3.5.4.1
   H+ + H2O + 5-Methylcytosine <-> Ammonium + Thymine  (cytosol)
   Genes: WP_074866858.1